dTDP-L-rhamnose biosynthesis

Organism: Amborella trichopoda
Source: AmborellaCyc enzyme list, placed on PMN pathways by enzyme name (computationally predicted pathway/genome database)

Reaction steps:
1. D-glucopyranose 6-phosphate <=> α-D-glucopyranose 1-phosphate (EC 5.4.2.2; PHOSPHOGLUCMUT-RXN)
   enzyme: phosphoglucomutase, encoded by V1.0_SCAFFOLD00106.20, V1.0_SCAFFOLD00001.187, V1.0_SCAFFOLD00148.23, V1.0_SCAFFOLD00010.123
2. dTTP + α-D-glucopyranose 1-phosphate + H+ => dTDP-α-D-glucose + diphosphate (EC 2.7.7.24; DTDPGLUCOSEPP-RXN)
   no enzyme is linked to this step in the database
3. dTDP-α-D-glucose => H2O + dTDP-4-dehydro-6-deoxy-α-D-glucopyranose (EC 4.2.1.46; DTDPGLUCDEHYDRAT-RXN)
   no enzyme is linked to this step in the database
4. dTDP-4-dehydro-6-deoxy-α-D-glucopyranose => dTDP-4-dehydro-β-L-rhamnose (EC 5.1.3.13; DTDPDEHYDRHAMEPIM-RXN)
   enzyme: dTDP-4-dehydrorhamnose 3,5-epimerase, encoded by V1.0_SCAFFOLD00069.151
5. dTDP-4-dehydro-β-L-rhamnose + NADPH + H+ => dTDP-β-L-rhamnose + NADP+ (EC 1.1.1.133; DTDPDEHYRHAMREDUCT-RXN)
   no enzyme is linked to this step in the database

Genes (5): V1.0_SCAFFOLD00106.20, V1.0_SCAFFOLD00001.187, V1.0_SCAFFOLD00148.23, V1.0_SCAFFOLD00010.123, V1.0_SCAFFOLD00069.151

Identifier: DTDPRHAMSYN-PWY
Pathway class: dTDP-sugar Biosynthesis
Evidence in the reference record: experimental

Summary (from the reference record of this pathway):
β-L-rhamnopyranose is a deoxysugar that functions as a building block of the glycan component of the lipopolysaccharide present in ECA, the enterobacterial common antigen, and of the O-antigens of many bacterial species [PMID 11114506, 14670712]. L-rhamnose is also a component of the plant cell wall pectic polysaccharides rhamnogalacturonan type I and rhamnogalacturonan type II and is present in diverse plant secondary metabolites including anthocyanins, flavonoids and triterpenoids. L-rhamnose has also been observed in archaebacteria. For example, it is the terminal saccharide of the tetrasaccharide attached to the surface (S)-layer glycoprotein Asn-498 of the halophilic archaeon Haloferax volcanii [PMID 22029420, 24194539, 24831810]. Some bacteria such as the actinomycete Saccharopolyspora spinosa also utilize β-L-rhamnopyranose as a component of secondary metabolites (see spinosyn A biosynthesis for an example) [PMID 11544225] [PMID 19126547]. Like most deoxysugars, β-L-rhamnopyranose is synthesized in the activated form of a nucleotide sugar - dTDP-β-L-rhamnose. However, at least in some plants, such as mung bean (Vigna radiata), both dTDP-β-L-rhamnose and UDP-β-L-rhamnose act as sugar donors for the rhamnosylation of flavonoids [PMID 13864832]. Biosynthesis starts with α-D-glucopyranose 1-phosphate, which is activated by dTTP and converted to dTDP-4-dehydro-6-deoxy-α-D-glucopyranose in two steps. The first enzyme of the pathway, RmlA (RfbA) (EC 2.7.7.24), catalyzes the transfer of a thymidylmonophosphate nucleotide to α-D-glucopyranose 1-phosphate [PMID 11053865]. The second enzyme, RmlB (EC 4.2.1.46), catalyzes the oxidation of the C4 hydroxyl group of the sugar, followed by dehydration [PMID 10666612, 11243820]. These two steps are common in the synthesis of many modified sugars used for O-antigen synthesis (see superpathway of dTDP-glucose-derived O-antigen building blocks biosynthesis). dTDP-4-dehydro-6-deoxy-α-D-glucopyranose is then converted to dTDP-4-dehydro-β-L-rhamnose by the action of RmlC (EC 5.1.3.13) [PMID 10089454, 10802738]. In most organisms this enzyme only participates in β-L-rhamnopyranose production, although in some streptomyces species it also participates in synthesis of dTDP-4-O-demethyl-β-L-noviose (see dTDP-4-O-demethyl-β-L-noviose biosynthesis) [PMID 15752721]. The final enzyme of this pathway, EC 1.1.1.133, dTDP-4-dehydrorhamnose reductase, reduces the carbon at the 4th position, resulting in β-L-rhamnopyranose [PMID 10666586]. The pathway is ubiquitous and highly conserved in both Gram-positive and Gram-negative bacteria. It is also found in plants, fungi, and lower eukaryotes [PMID 27009306]. The last two enzymatic activities (epimerase and reductase) are performed in plants by one bifunctional enzyme, NRS/ER [PMID 15020741].
